One subsystem of EMBL GEMs Streptomyces monomycini NRRL B 24309, a genome-scale metabolic model of Streptomyces monomycini NRRL B 24309: 11 reactions and 14 genes.
The model file names no subsystems; reactions are grouped by the subsystem or pathway that their identifiers have in BiGG, VMH, KEGG or MetaCyc, so a group may be only a fragment of its pathway.

1. Agmatine deaminase, EC 3.5.3.12
   Agmatine + H2O => H+ + Ammonium + N-Carbamoylputrescine  (cytosol)
   Genes: WP_078624504.1

2. N-carbamoylputrescine amidohydrolase
   2 H+ + 2 H2O + N-Carbamoylputrescine => Bicarbonate + Ammonium + Putrescine  (cytosol)
   Genes: WP_030020383.1

3. Cyanate aminohydrolase, EC 4.2.1.104
   Cyanate + 3 H+ + Bicarbonate => 2 CO2 + Ammonium  (cytosol)
   Genes: WP_030023436.1

4. Allantoinase, EC 3.5.2.5
   Allantoin + H2O => Allantoate + H+  (cytosol)
   Genes: WP_030021908.1 or WP_030025174.1

5. GLYCL 2, EC 2.1.2.10
   CO2 + 5,10-Methylenetetrahydrofolate + NADH + Ammonium => Glycine + NAD+ + 5,6,7,8-Tetrahydrofolate  (cytosol)
   Genes: WP_030018119.1 or WP_030018264.1

6. Carboxylic acid dissociation
   CO2 + H2O <=> Carbonic acid  (cytosol)
   Genes: WP_030022833.1 or WP_030024237.1 or WP_078624503.1

7. Nitric oxide dioxygenase, EC 1.14.12.17
   NADH + 2 Nitric oxide + 2 O2 => H+ + NAD+ + 2 Nitrate  (cytosol)
   Genes: WP_030018746.1

8. Nitric oxide dioxygenase, EC 1.14.12.17
   NADPH + 2 Nitric oxide + 2 O2 => H+ + NADP+ + 2 Nitrate  (cytosol)
   Genes: WP_030018746.1

9. Nitrite reductase (NADH)
   4 H+ + 3 NADH + Nitrite => H2O + 3 NAD+ + Ammonium hydroxide  (cytosol)
   Genes: WP_030018848.1 and WP_030022345.1 and WP_033038803.1

10. Nitrite reductase (NADPH), EC 1.7.1.4
   4 H+ + 3 NADPH + Nitrite => H2O + 3 NADP+ + Ammonium hydroxide  (cytosol)
   Genes: WP_030018848.1 and WP_030022345.1 and WP_033038803.1

11. Ureidoglycolate hydrolase, EC 3.5.3.19
   2 H+ + H2O + (-)-Ureidoglycolate => CO2 + Glyoxylate + 2 Ammonium  (cytosol)

Subsystem: Nitrogen metabolism